Pathway: Naphthalene degradation - Fructilactobacillus cliffordii
KEGG pathway fcli00626
Organism: Fructilactobacillus cliffordii (Prokaryotes > Bacteria > Bacilli > Fructilactobacillus)
Derived from the reference map by orthology, which does not show that the pathway is active here.
Class: Metabolism > Xenobiotics biodegradation and metabolism

Reactions
- 1-Hydroxymethylnaphthalene => 1-Naphthaldehyde. 1-Hydroxymethylnaphthalene + NAD+ <=> 1-Naphthaldehyde + NADH + H+ (R06917, EC 1.1.1.1). Catalysed by acetaldehyde dehydrogenase / alcohol dehydrogenase: adhE (M3M38_03460); alcohol dehydrogenase, propanol-preferring: adhP (M3M38_03465).
- (2-Naphthyl)methanol => 2-Naphthaldehyde. (2-Naphthyl)methanol + NAD+ <=> 2-Naphthaldehyde + NADH + H+ (R06927, EC 1.1.1.1). Catalysed by acetaldehyde dehydrogenase / alcohol dehydrogenase: adhE; alcohol dehydrogenase, propanol-preferring: adhP.
